Organism: Dothidotthia symphoricarpi CBS 119687. Proteins placed by automatic annotation (unreviewed entries).

Member: tRNA 4-demethylwyosine synthase (AdoMet-dependent) (EC 4.1.3.44). Genes: P153DRAFT_339972 (A0A6A6AFV1)
  N(1)-methylguanosine(37) in tRNA(Phe) + pyruvate + S-adenosyl-L-methionine = 4-demethylwyosine(37) in tRNA(Phe) + 5'-deoxyadenosine + L-methionine + CO2 + H2O [RHEA:36347]
Member: tRNA(Phe) {7-[3-amino-3-(methoxycarbonyl)propyl]wyosine(37)-N}-methoxycarbonyltransferase (EC 2.3.1.231); tRNA(Phe) [7-(3-amino-3-carboxypropyl)wyosine(37)-O]-methyltransferase (EC 2.1.1.290). Genes: P153DRAFT_291003 (A0A6A6AGP1)
  7-[(3S)-(3-amino-3-methoxycarbonyl)propyl]wyosine(37) in tRNA(Phe) + S-adenosyl-L-methionine + CO2 = wybutosine(37) in tRNA(Phe) + S-adenosyl-L-homocysteine + 2 H(+) [RHEA:37119]
  7-[(3S)-3-amino-3-carboxypropyl]wyosine(37) in tRNA(Phe) + S-adenosyl-L-methionine = 7-[(3S)-(3-amino-3-methoxycarbonyl)propyl]wyosine(37) in tRNA(Phe) + S-adenosyl-L-homocysteine [RHEA:36903]

Pathway: wybutosine-tRNA(Phe) biosynthesis (trna modification) in Dothidotthia symphoricarpi CBS 119687.
